A KEGG organism pathway
Organism: Enterobacter cancerogenus (Prokaryotes > Bacteria > Enterobacteria > Enterobacter)
Derived from the reference map by orthology, which does not show that the pathway is active here.

Interactions and regulation (reference wiring, genes placed by orthology):
UDPMurNAc(oyl-L-Ala-D-gamma-Glu-L-Lys-D-Ala-D-Ala) inhibits CWI88_20275 [ampR].
CWI88_14570 [ompF] activates beta-Lactam antibiotics.
beta-Lactam antibiotics inhibits CWI88_20970 [mrcA], CWI88_16165 [mrdA], CWI88_09285 [ftsI]/CWI88_18540 [ftsI] and the complex of CWI88_00260 [acrB] group (CWI88_00260 [acrB], CWI88_16680 [acrB], CWI88_17095 [acrB], CWI88_10540 [adeB]) + CWI88_00265 [acrA]/CWI88_16685 [acrA]/CWI88_17090 [acrA] + CWI88_03225 [tolC] group (CWI88_03225 [tolC], CWI88_00255 [oprM], CWI88_07420 [oprM], CWI88_11995 [oprM], CWI88_15285 [oprM]).
beta-Lactam antibiotics indirectly activates CWI88_17295 [ampG] and oppD group (oppD, CWI88_09770 [oppA], CWI88_10710 [oppA], CWI88_14395 [oppA], CWI88_09775 [oppB], CWI88_09780 [oppC], CWI88_09790 [oppF]).
oppD group indirectly activates CWI88_13815 [nagZ].
CWI88_17295 [ampG] indirectly activates CWI88_13815 [nagZ].
CWI88_13815 [nagZ] indirectly inhibits CWI88_20275 [ampR].
CWI88_07000 [ompC] activates beta-Lactam antibiotics.
CWI88_10560 [adeS] indirectly activates CWI88_10540 [adeB].
CWI88_20280 [blaACT_MIR] inhibits beta-Lactam antibiotics.
CWI88_10555 [adeR] indirectly activates CWI88_10540 [adeB].

Genes:
CWI88_14570: phosphoporin PhoE [K09476]
CWI88_07000: porin OmpC [K09475]
CWI88_17295: muropeptide transporter AmpG [K08218]
CWI88_13815: beta-N-acetylhexosaminidase [K01207; EC 3.2.1.52]
CWI88_20275: LysR family transcriptional regulator [K17850]
CWI88_09770: oligopeptide ABC transporter substrate-binding protein OppA [K15580]
CWI88_10710: oligopeptide ABC transporter substrate-binding protein OppA [K15580]
CWI88_14395: oligopeptide ABC transporter substrate-binding protein OppA [K15580]
CWI88_09775: oligopeptide ABC transporter permease OppB [K15581]
CWI88_09780: oligopeptide ABC transporter permease OppC [K15582]
oppD (CWI88_09785): ABC transporter ATP-binding protein [K15583]
CWI88_09790: oligopeptide ABC transporter ATP-binding protein OppF [K10823]
CWI88_00265: efflux transporter periplasmic adaptor subunit [K03585]
CWI88_16685: efflux RND transporter periplasmic adaptor subunit [K03585]
CWI88_17090: MexE family multidrug efflux RND transporter periplasmic adaptor subunit [K03585]
CWI88_00260: hydrophobe/amphiphile efflux-1 family RND transporter [K18138]
CWI88_16680: hydrophobe/amphiphile efflux-1 family RND transporter [K18138]
CWI88_17095: aminoglycoside/multidrug transporter permease [K18138]
CWI88_00255: TolC family protein [K18139]
CWI88_07420: multidrug transporter permease [K18139]
CWI88_11995: transporter [K18139]
CWI88_15285: RND transporter [K18139]
CWI88_10560: sensor histidine kinase [K18143; EC 2.7.13.3]
CWI88_10555: DNA-binding response regulator [K18144]
CWI88_10540: multidrug efflux RND transporter permease subunit [K18146]
CWI88_03225: outer membrane channel protein TolC [K12340]
CWI88_20970: carboxypeptidase/penicillin-binding protein 1A [K05366; EC 2.4.99.28, 3.4.16.4]
CWI88_16165: penicillin-binding protein 2 [K05515; EC 3.4.16.4]
CWI88_09285: peptidoglycan glycosyltransferase FtsI [K03587; EC 3.4.16.4]
CWI88_18540: peptidoglycan glycosyltransferase FtsI [K03587; EC 3.4.16.4]
CWI88_20280: CMY2/MIR/ACT/EC family class c beta-lactamase [K19215; EC 3.5.2.6]

The pathway described above: beta-Lactam resistance - Enterobacter cancerogenus
KEGG pathway ecan01501
Class: Human Diseases > Drug resistance: antimicrobial

The beta-lactam antibiotics are the most widely used group of antibiotics, which exert their effect by interfering with the structural crosslinking of peptidoglycans in bacterial cell walls. Over the past decades, a rapid increase in the number of beta-lactam-resistant clinical isolates is observed. Bacterial resistance to beta-lactam antibiotics can be achieved by any of the following strategies: producing inactivating enzymes called beta-lactamases, altering the beta-lactam targets of penicillin-binding proteins (PBPs), reducing transport of beta-lactams into the periplasmic space via changes in porins, and using the mechanisms for exclusion of beta-lactams by way of efflux pumps. Resistance may result from intrinsic properties of organisms, through gene mutations, and through plasmid- and transposon-specified genes.
